O-Antigen nucleotide sugar biosynthesis - Psychrobacillus glaciei
KEGG pathway psyo00541
Organism: Psychrobacillus glaciei (Prokaryotes > Bacteria > Bacilli > Psychrobacillus)
Derived from the reference map by orthology, which does not show that the pathway is active here.
Class: Metabolism > Glycan biosynthesis and metabolism

The O-antigen is a repetitive glycan polymer with a repeat unit of two to six sugar residues, and comprises the outermost and immunogenic domain of the lipopolysaccharide (map00540). Most of the sugar residues are derived from nucleotide sugars and the genes for their biosynthesis seem to be well conserved among Gram-negative bacterial species. They include UDP-sugars synthesized from Glc-1P via UDP-Glc or from GlcNAc-1P via UDP-GlcNAc, GDP-sugars synthesized from Fru-6P via GDP-Man, and dTDP-sugars and CDP-sugars synthesized from Glc-1P via dTDP-Glc and CDP-Glc, respectively. CMP-sugars are also synthesized from UDP-GlcNAc. The O-antigen nucleotide sugar biosynthesis genes often form gene clusters with glycosyltransferase genes and other processing genes such as for translocation and polymerization.

## dTDP-L-Rha biosynthesis, Glc-1P => dTDP-L-Rha (module M00793, complete in this genome)
Step 1: D-Glucose 1-phosphate => dTDP-glucose. dTTP + D-Glucose 1-phosphate <=> Diphosphate + dTDP-glucose (R02328, EC 2.7.7.24). Catalysed by glucose-1-phosphate thymidylyltransferase: rfbA (PB01_03680), rfbA (PB01_14135).
Step 2: dTDP-glucose => dTDP-4-oxo-6-deoxy-D-glucose. dTDP-glucose <=> dTDP-4-oxo-6-deoxy-D-glucose + H2O (R06513, EC 4.2.1.46). Catalysed by dTDP-glucose 4,6-dehydratase: rfbB (PB01_03690), rfbB (PB01_14130).
Step 3: dTDP-4-oxo-6-deoxy-D-glucose <=> dTDP-4-dehydro-beta-L-rhamnose (R06514, EC 5.1.3.13). Catalysed by dTDP-4-dehydrorhamnose 3,5-epimerase: rfbC (PB01_03685).
Step 4: dTDP-4-dehydro-beta-L-rhamnose => dTDP-L-rhamnose. dTDP-L-rhamnose + NADP+ <=> dTDP-4-dehydro-beta-L-rhamnose + NADPH + H+ (R02777, EC 1.1.1.133). Catalysed by dTDP-4-dehydrorhamnose reductase: rfbD (PB01_03695), PB01_15995.

## UDP-L-FucNAc biosynthesis, UDP-GlcNAc => UDP-L-FucNAc (module M00923, complete in this genome)
Step 1: UDP-N-acetyl-alpha-D-glucosamine => UDP-2-acetamido-2,6-dideoxy-beta-L-arabino-hexos-4-ulose. UDP-N-acetyl-alpha-D-glucosamine <=> UDP-2-acetamido-2,6-dideoxy-beta-L-arabino-hexos-4-ulose + H2O (R09697, EC 4.2.1.115). Catalysed by UDP-N-acetylglucosamine 4,6-dehydratase: PB01_03860.
Step 2: UDP-2-acetamido-2,6-dideoxy-beta-L-arabino-hexos-4-ulose <=> UDP-2-acetamido-2,6-dideoxy-beta-L-lyxo-4-hexulose (R12553, EC 1.1.1.367). Catalysed by UDP-2-acetamido-2,6-beta-L-arabino-hexul-4-ose reductase: PB01_03865.
Step 3: UDP-2-acetamido-2,6-dideoxy-beta-L-lyxo-4-hexulose => UDP-2-acetamido-2,6-dideoxy-beta-L-talose. UDP-2-acetamido-2,6-dideoxy-beta-L-lyxo-4-hexulose + NADPH + H+ <=> UDP-2-acetamido-2,6-dideoxy-beta-L-talose + NADP+ (R12552, EC 1.1.1.367). Catalysed by UDP-2-acetamido-2,6-beta-L-arabino-hexul-4-ose reductase: PB01_03865.
Step 4: UDP-2-acetamido-2,6-dideoxy-beta-L-talose <=> UDP-N-acetyl-beta-L-fucosamine (R10676, EC 5.1.3.28). Catalysed by UDP-N-acetyl-L-fucosamine synthase: PB01_03870.

## GDP-D-Rha biosynthesis, GDP-Man => GDP-D-Rha (module M01018, complete in this genome)
Step 1: GDP-mannose => GDP-4-dehydro-6-deoxy-D-mannose. GDP-mannose <=> GDP-4-dehydro-6-deoxy-D-mannose + H2O (R00888, EC 4.2.1.47). Catalysed by GDPmannose 4,6-dehydratase: gmd (PB01_03665).
Step 2: GDP-4-dehydro-6-deoxy-D-mannose => GDP-6-deoxy-D-mannose. GDP-6-deoxy-D-mannose + NAD+ <=> GDP-4-dehydro-6-deoxy-D-mannose + NADH + H+ (R03397, EC 1.1.1.281). Catalysed by GDP-4-dehydro-6-deoxy-D-mannose reductase: PB01_03670. Alternatively: GDP-6-deoxy-D-mannose + NADP+ <=> GDP-4-dehydro-6-deoxy-D-mannose + NADPH + H+ (R03399, EC 1.1.1.281). Catalysed by GDP-4-dehydro-6-deoxy-D-mannose reductase: PB01_03670.

## UDP-ManNAc3NAcA biosynthesis, UDP-GlcNAc => UDP-ManNAc3NAcA (module M01035, partly present)
Step 1: UDP-N-acetyl-alpha-D-glucosamine => UDP-N-acetyl-2-amino-2-deoxy-D-glucuronate. UDP-N-acetyl-alpha-D-glucosamine + 2 NAD+ + H2O <=> UDP-N-acetyl-2-amino-2-deoxy-D-glucuronate + 2 NADH + 2 H+ (R00421, EC 1.1.1.136). Catalysed by UDP-N-acetyl-D-glucosamine dehydrogenase: PB01_04625.
Step 2: UDP-N-acetyl-2-amino-2-deoxy-D-glucuronate => UDP-2-acetamido-2-deoxy-alpha-D-ribo-hex-3-uluronate. UDP-N-acetyl-2-amino-2-deoxy-D-glucuronate + NAD+ <=> UDP-2-acetamido-2-deoxy-alpha-D-ribo-hex-3-uluronate + NADH + H+ (R10140, EC 1.1.1.335). Catalysed by UDP-N-acetyl-2-amino-2-deoxyglucuronate dehydrogenase: PB01_04620.
Step 3: UDP-2-acetamido-2-deoxy-alpha-D-ribo-hex-3-uluronate => UDP-2-acetamido-3-amino-2,3-dideoxy-alpha-D-glucuronate. UDP-2-acetamido-2-deoxy-alpha-D-ribo-hex-3-uluronate + L-Glutamate <=> UDP-2-acetamido-3-amino-2,3-dideoxy-alpha-D-glucuronate + 2-Oxoglutarate (R10141, EC 2.6.1.98). Catalysed by UDP-2-acetamido-2-deoxy-ribo-hexuluronate aminotransferase: PB01_03900.
Step 4: UDP-2-acetamido-3-amino-2,3-dideoxy-alpha-D-glucuronate => UDP-2,3-diacetamido-2,3-dideoxy-alpha-D-glucuronate. Reaction R10100. No gene is listed for this step.
Step 5: UDP-2,3-diacetamido-2,3-dideoxy-alpha-D-glucuronate <=> UDP-2,3-diacetamido-2,3-dideoxy-alpha-D-mannuronate (R09600, EC 5.1.3.23). Catalysed by UDP-GlcNAc3NAcA epimerase: PB01_04645.

## Further reactions
UDP-N-acetyl-alpha-D-glucosamine => UDP-2-acetamido-4-dehydro-2,6-dideoxyglucose. UDP-N-acetyl-alpha-D-glucosamine <=> UDP-2-acetamido-4-dehydro-2,6-dideoxyglucose + H2O (R10266, EC 4.2.1.135). Catalysed by UDP-N-acetylglucosamine 4,6-dehydratase: PB01_03820.
D-Mannose 1-phosphate <=> GDP-mannose. GTP + D-Mannose 1-phosphate <=> Diphosphate + GDP-mannose (R00885, EC 2.7.7.13). Catalysed by mannose-1-phosphate guanylyltransferase: PB01_03660.
D-Glucose 1-phosphate <=> UDP-glucose. UTP + D-Glucose 1-phosphate <=> Diphosphate + UDP-glucose (R00289, EC 2.7.7.9). Catalysed by UTP--glucose-1-phosphate uridylyltransferase: galU (PB01_03825), galU (PB01_04665), galU (PB01_14040).
N-Acetyl-alpha-D-glucosamine 1-phosphate => UDP-N-acetyl-alpha-D-glucosamine. UTP + N-Acetyl-alpha-D-glucosamine 1-phosphate <=> Diphosphate + UDP-N-acetyl-alpha-D-glucosamine (R00416, EC 2.7.7.23). Catalysed by bifunctional UDP-N-acetylglucosamine pyrophosphorylase / glucosamine-1-phosphate N-acetyltransferase: PB01_00275.

## Other genes on the map
PB01_18775: NAD-dependent epimerase/dehydratase family protein [K01784; EC 5.1.3.2]
galE (PB01_03710): UDP-glucose 4-epimerase GalE [K01784; EC 5.1.3.2]
PB01_14125: NAD-dependent epimerase/dehydratase family protein [K01784; EC 5.1.3.2]

## Compounds on the reference map, across all species
UDP-glucose; UDP-N-acetyl-alpha-D-glucosamine; UDP-alpha-D-galactose; D-Fructose 6-phosphate; GDP-mannose; D-Glucose 1-phosphate; CMP-N-acetylneuraminate; UDP-glucuronate; UDP-N-acetyl-D-galactosamine; N-Acetylneuraminate; D-Mannose 6-phosphate; GDP-L-fucose; CDP-glucose; UDP-D-galacturonate; D-Mannose 1-phosphate; N-Acetyl-D-mannosamine; dTDP-4-dehydro-beta-L-rhamnose; dTDP-glucose; UDP-N-acetyl-D-mannosamine; CDP-4-dehydro-6-deoxy-D-glucose; GDP-4-dehydro-6-deoxy-D-mannose; CDP-abequose; UDP-L-iduronate; GDP-6-deoxy-D-talose; GDP-6-deoxy-D-mannose; dTDP-6-deoxy-beta-L-talose; dTDP-L-rhamnose; CDP-3,6-dideoxy-D-glucose; CDP-3,6-dideoxy-D-mannose; UDP-alpha-D-galactofuranose; dTDP-4-amino-4,6-dideoxy-D-glucose; CDP-4-dehydro-3,6-dideoxy-D-glucose; dTDP-4-amino-4,6-dideoxy-D-galactose; N-Acetyl-alpha-D-glucosamine 1-phosphate; UDP-N-acetyl-2-amino-2-deoxy-D-glucuronate; UDP-2-acetamido-4-dehydro-2,6-dideoxyglucose; UDP-2-acetamido-4-amino-2,4,6-trideoxy-alpha-D-glucose; dTDP-4-acetamido-4,6-dideoxy-D-glucose; UDP-N-acetyl-D-mannosaminouronate; dTDP-D-fucose; dTDP-4-oxo-6-deoxy-D-glucose; dTDP-3-oxo-6-deoxy-D-glucose; dTDP-3-amino-3,6-dideoxy-D-glucose; UDP-N-acetyl-D-galactosaminuronic acid; CDP-4-dehydro-3,6-dideoxy-D-glucose epimer; CDP-ascarylose; UDP-2,3-diacetamido-2,3-dideoxy-alpha-D-glucuronate; UDP-2,3-diacetamido-2,3-dideoxy-alpha-D-mannuronate; UDP-2-acetamido-2,6-dideoxy-beta-L-arabino-hexos-4-ulose; dTDP-3-amino-3,6-dideoxy-alpha-D-galactopyranose; dTDP-3-dehydro-6-deoxy-alpha-D-galactopyranose; UDP-4-amino-4,6-dideoxy-N-acetyl-beta-L-altrosamine; UDP-2,4-bis(acetamido)-2,4,6-trideoxy-beta-L-altropyranose; 2,4-Bis(acetamido)-2,4,6-trideoxy-beta-L-altropyranose; Pseudaminic acid; CMP-pseudaminic acid; dTDP-3-acetamido-3,6-dideoxy-alpha-D-galactopyranose; UDP-2-acetamido-3-amino-2,3-dideoxy-alpha-D-glucuronate; UDP-2-acetamido-2-deoxy-alpha-D-ribo-hex-3-uluronate; dTDP-4-acetamido-4,6-dideoxy-alpha-D-galactose; GDP-4-dehydro-3,6-dideoxy-alpha-D-mannose; GDP-beta-L-colitose; GDP-4-amino-4,6-dideoxy-alpha-D-mannose; GDP-4-acetamido-4,6-dideoxy-alpha-D-mannose; dTDP-alpha-D-fucofuranose; UDP-2-acetamido-2,6-dideoxy-beta-L-talose; UDP-2-acetamido-2,6-dideoxy-beta-L-lyxo-4-hexulose; UDP-N-acetyl-beta-L-fucosamine; UDP-2-acetamido-2-deoxy-alpha-D-galacturonamide; UDP-2,3-dideoxy-2-acetamido-3-acetamidino-alpha-D-mannuronic acid; UDP-2-acetamido-4-(D-alanylamino)-2,4,6-trideoxy-alpha-D-glucopyranose; UDP-2-acetamido-4-(D-alanylamino)-2,4,6-trideoxy-alpha-D-mannopyranose; 2-Acetamido-4-(D-alanylamino)-2,4,6-trideoxy-D-mannopyranose; 5-N-Acetyl-7-N-(D-alanyl)-legionaminic acid; CMP-5-N-acetyl-7-N-(D-alanyl)-legionaminic acid; UDP-2,4-diacetamido-2,4,6-trideoxy-beta-L-idose; UDP-2,4-diacetamido-2,4,6-trideoxy-beta-L-gulose; 2,4-Diacetamido-2,4,6-trideoxy-beta-L-gulose; 5,7-Diacetamido-3,5,7,9-tetradeoxy-L-glycero-D-galacto-non-2-ulosonic acid; CMP-5,7-diacetamido-3,5,7,9-tetradeoxy-L-glycero-D-galacto-non-2-ulosonic acid; dTDP-3-acetamido-3,6-dideoxy-alpha-D-glucose; UDP-2-acetamido-2,6-dideoxy-beta-L-mannose; UDP-2-acetamido-2,6-dideoxy-beta-L-glucose; UDP-2-acetamido-2,6-dideoxy-alpha-D-galactose; UDP-2-acetamido-2,6-dideoxy-alpha-D-glucose; UDP-2,6-dideoxy-2-acetamidino-beta-L-galactose; UDP-4-amino-4,6-dideoxy-N-acetyl-beta-L-idosamine; GDP-N-formyl-alpha-D-perosamine; UDP-2-acetamido-4-amino-2,4,6-trideoxy-D-galactose; UDP-2-acetamido-2-deoxy-L-altruronic acid

## Modules complete in this genome
dTDP-L-Rha biosynthesis, Glc-1P => dTDP-L-Rha (M00793)
UDP-L-FucNAc biosynthesis, UDP-GlcNAc => UDP-L-FucNAc (M00923)
GDP-D-Rha biosynthesis, GDP-Man => GDP-D-Rha (M01018)

## Related pathways
Amino sugar and nucleotide sugar metabolism
